Organism: Simiaoa sunii. Proteins placed by automatic annotation (unreviewed entries).

Sub-pathway: (S)-lactate from pyruvate
Step 1 of 1: L-lactate dehydrogenase (EC 1.1.1.27). Genes: ldh (H9Q77_06405, A0A7G9FYT1)
  (S)-lactate + NAD(+) = pyruvate + NADH + H(+) [RHEA:23444]

Pathway: pyruvate fermentation to lactate (fermentation) in Simiaoa sunii.
